AGORA2 Paenibacillus antibioticophila GD11: Unassigned
Organism: Paenibacillus antibioticophila GD11
5 reactions and 5 genes.
Reactions are grouped by the subsystem they have in other AGORA2 strains.

reaction | equation | compartment | EC | gene rule | PMID
r0318i: Propanoate:CoA ligase (AMP-forming) irreversible | ATP + H+ + Propionate => Propinol adenylate + Diphosphate | cytoplasm | - | TX85_RS11270 | -
r0220: Propinol Adenylate:Coa Ligase (AMP-Forming) Ec:6.2.1.17 Ec:6.2.1.1 | Propinol adenylate + CoA <=> AMP + H+ + Propanoyl-CoA | cytoplasm | 6.2.1.17 | TX85_RS11270 | -
r0339: ATP:(R)-Glycerate 3-Phosphotransferase Ec:2.7.1.31 | ATP + D-glycerate => 3-Phospho-D-glycerate + ADP + H+ | cytoplasm | 2.7.1.31 | TX85_RS19205 or TX85_RS17775 or TX85_RS18985 | -
r0422: Isocitrate:NADP+ Oxidoreductase (Decarboxylating) Ec:1.1.1.42 | Isocitrate + NADP+ <=> oxalatosuccinate(3-) + H+ + NADPH | cytoplasm | 1.1.1.42 | TX85_RS03355 | -
r0082: Oxalosuccinate:NADP+ Oxidoreductase (Decarboxylating) Ec:1.1.1.42 | oxalatosuccinate(3-) + H+ => 2-Oxoglutarate + CO2 | cytoplasm | 1.1.1.42 | TX85_RS03355 | -